RNA biosynthesis > RNA polymerase II-dependent transcription > transcription termination > R-loop removal > plastidial DNA:RNA hybrid helicase (RHON1)
Oryza alta, MapMan bin assignment (PLAZA 5.0)

Identifier: 15.3.6.2.4
Parent bin: RNA biosynthesis > RNA polymerase II-dependent transcription > transcription termination > R-loop removal

Genes assigned to this bin (2):
- GWHGAZTO000813
- GWHGAZTO050034
